Other types of O-glycan biosynthesis - Bifidobacterium subtile
KEGG pathway bsue00514
Organism: Bifidobacterium subtile (Prokaryotes > Bacteria > Actinomycetota > Bifidobacterium)
Genes are placed on KEGG's reference pathway by orthology. The organism may not use every step.
Class: Metabolism > Glycan biosynthesis and metabolism

## Reactions
* Dolichyl phosphate D-mannose + [Protein]-L-serine <=> Dolichyl phosphate + G13027 (R07620, EC 2.4.1.109). Catalysed by dolichyl-phosphate-mannose-protein mannosyltransferase: BS3272_11370.
